Clusters of the STRING functional association network
Organism: Nicotiana tabacum
Each line gives the genes, then the name.

LOC107767458, LOC107777774, LOC107780356, LOC107783491, LOC107785688, LOC107785912, LOC107790734, LOC107793600, LOC107795812, LOC107799091, LOC107802324, LOC107803682, LOC107810197, LOC107821788, LOC107824154, LOC107825367, LOC107830309, LOC107831053 -> Sphingolipid metabolism
LOC107777774, LOC107780356, LOC107783491, LOC107785688, LOC107785912, LOC107790734, LOC107799091, LOC107803682, LOC107821788, LOC107824154, LOC107825367, LOC107831053 -> Mixed, incl. Alkaline ceramidase, plant, and Sphinganine kinase activity
LOC107783491, LOC107785688, LOC107790734, LOC107821788, LOC107831053 -> Ceramidase, and Sphingolipid metabolism
LOC107767458, LOC107793600, LOC107802324, LOC107810197, LOC107830309 -> Aldehyde decarbonylase activity
LOC107791052, LOC107796667, LOC107807159, LOC107808948, LOC107817825, LOC107829744 -> Ceramide kinase activity, and Sphingolipid delta4-desaturase
LOC107765772, LOC107767384, LOC107771177, LOC107773149, LOC107794399 -> Diacylglycerol/lipid kinase, and sphinganine-1-phosphate aldolase activity
LOC107761410, LOC107770386, LOC107776882, LOC107782703, LOC107786235, LOC107795207, LOC107798499, LOC107806378, LOC107808909, LOC107809910, LOC107822881 -> Palmitoyltransferase complex, and C-palmitoyltransferase activity
LOC107761410, LOC107770386, LOC107776882, LOC107795207, LOC107806378 -> Palmitoyltransferase complex
LOC107768658, LOC107775514, LOC107778942, LOC107779311, LOC107794587, LOC107797581, LOC107799588, LOC107806162, LOC107813798, LOC107821862, LOC107824931, CYB5S_TOBAC -> Mixed, incl. Sterol desaturase Scs7, and Alkane biosynthetic process
LOC107768658, LOC107779311, LOC107794587, LOC107799588, LOC107813798, CYB5S_TOBAC -> Sterol desaturase Scs7, and Alkane biosynthetic process
LOC107759111, LOC107759619, LOC107766649, LOC107773222, LOC107781383, LOC107785865, LOC107789878, LOC107790962, LOC107791273, LOC107795637, LOC107800095, LOC107802217, LOC107811114, LOC107811788, LOC107821584, LOC107821897, LOC107830573 -> Mixed, incl. Plant PDR ABC transporter associated, and PAP2 superfamily C-terminal
LOC107759111, LOC107766649, LOC107785865, LOC107789878, LOC107790962, LOC107795637, LOC107802217, LOC107811114, LOC107811788, LOC107821897, LOC107830573 -> PAP2 superfamily C-terminal, and Plant PDR ABC transporter associated
LOC107766649, LOC107789878, LOC107790962, LOC107802217, LOC107811114, LOC107821897 -> PAP2 superfamily C-terminal, and Calcineurin-like phosphoesterase
LOC107759619, LOC107773222, LOC107781383, LOC107791273, LOC107800095 -> Amino acid permease, and Plant PDR ABC transporter associated
LOC107759078, LOC107760316, LOC107763693, LOC107764910, LOC107767983, LOC107768026, LOC107768931, LOC107774317, LOC107777119, LOC107778057, LOC107779554, LOC107788484, LOC107789648, LOC107789682, LOC107792430, LOC107795029, LOC107800126, LOC107800924, LOC107804556, LOC107807126, LOC107809914, LOC107812155, LOC107813960, LOC107816983, LOC107817186, LOC107819151, LOC107819409, LOC107821692, LOC107824118, LOC107828854, LOC107832319 -> Pyridoxal-phosphate binding site, and Copper amine oxidase, N3 domain
LOC107759078, LOC107760316, LOC107763693, LOC107764910, LOC107767983, LOC107768026, LOC107768931, LOC107774317, LOC107777119, LOC107778057, LOC107789682, LOC107795029, LOC107800126, LOC107800924, LOC107804556, LOC107807126, LOC107809914, LOC107812155, LOC107813960, LOC107824118, LOC107832319 -> Copper amine oxidase, N3 domain, and Pyridoxal-phosphate binding site
LOC107759078, LOC107760316, LOC107764910, LOC107767983, LOC107768026, LOC107768931, LOC107774317, LOC107777119, LOC107778057, LOC107789682, LOC107795029, LOC107800924, LOC107807126, LOC107813960, LOC107824118, LOC107832319 -> Copper amine oxidase, N3 domain, and Pyridoxal-phosphate binding site
LOC107764910, LOC107768026, LOC107768931, LOC107774317, LOC107778057, LOC107795029, LOC107800924, LOC107813960, LOC107824118, LOC107832319 -> Copper amine oxidase, N3 domain, and Primary amino compound metabolic process
LOC107768931, LOC107774317, LOC107800924, LOC107813960, LOC107824118 -> Primary amino compound metabolic process, and Histidine decarboxylase activity
LOC107779554, LOC107788484, LOC107789648, LOC107816983, LOC107817186, LOC107821692 -> Acetyltransferase NSI-like, and Betalain biosynthesis
EC1, LOC107759410, LOC107768165, LOC107771463, LOC107771877, LOC107774960, LOC107775589, LOC107787222, LOC107789183, LOC107789681, LOC107791297, LOC107796380, LOC107796590, LOC107802269, LOC107803422, LOC107803789, LOC107803790, LOC107806153, LOC107806189, LOC107807211, LOC107812594, LOC107819462, LOC107820131, LOC107822189, LOC107823494, LOC107827499, LOC107827352, LOC107828225, PLC3, ERD1, THT10, THT4 -> Mixed, incl. Interconversion of polyamines, and Acetyltransferase (GNAT) domain
LOC107768165, LOC107771463, LOC107771877, LOC107774960, LOC107775589, LOC107787222, LOC107789183, LOC107789681, LOC107791297, LOC107796380, LOC107796590, LOC107802269, LOC107803422, LOC107803789, LOC107803790, LOC107806153, LOC107806189, LOC107807211, LOC107812594, LOC107819462, LOC107820131, LOC107823494, LOC107827499, LOC107827352, LOC107828225 -> GNAT domain
LOC107771463, LOC107771877, LOC107774960, LOC107775589, LOC107791297, LOC107796380, LOC107796590, LOC107802269, LOC107803422, LOC107803789, LOC107803790, LOC107806153, LOC107806189, LOC107807211, LOC107812594, LOC107819462, LOC107820131, LOC107823494, LOC107827352, LOC107828225 -> Mixed, incl. Acetyltransferase (GNAT) domain, and Acetyltransferase (GNAT) domain
LOC107771463, LOC107771877, LOC107774960, LOC107775589, LOC107796380, LOC107796590, LOC107802269, LOC107803789, LOC107803790, LOC107806189, LOC107812594, LOC107819462, LOC107820131, LOC107823494, LOC107827352 -> Mixed, incl. N-acetyltransferase 9-like, and Acetyltransferase (GNAT) domain
LOC107771463, LOC107771877, LOC107774960, LOC107775589, LOC107802269, LOC107803789, LOC107812594 -> Mixed, incl. Acetyltransferase (GNAT) domain, and Acetyltransferase (GNAT) domain
EC1, LOC107759410, LOC107822189, PLC3, ERD1, THT10, THT4 -> Mixed, incl. Tyramine N-feruloyltransferase activity, and Egg cell-secreted protein 1.1-1.5
LOC107764175, LOC107765076, LOC107772624, LOC107775933, LOC107776306, LOC107778058, LOC107781193, LOC107781506, LOC107782058, LOC107789520, LOC107794863, LOC107799987, LOC107799985, LOC107811228, LOC107815882, LOC107826617, LOC107828234, LOC107830055, LOC107831083 -> Proton-coupled neutral amino acid transporters, and Costars family
LOC107764175, LOC107765076, LOC107772624, LOC107778058, LOC107781193, LOC107782058, LOC107789520, LOC107794863, LOC107799987, LOC107828234, LOC107830055 -> Proton-coupled neutral amino acid transporters, and Costars family
LOC107765076, LOC107781193, LOC107782058, LOC107799987, LOC107830055 -> Costars family, and Proton-coupled neutral amino acid transporters
LOC107775933, LOC107776306, LOC107781506, LOC107811228, LOC107815882, LOC107831083 -> Proton-coupled neutral amino acid transporters, and Regulation of ketone biosynthetic process
LOC107759030, LOC107762812, LOC107763992, LOC107764483, LOC107764650, LOC107765341, LOC107766210, LOC107766384, LOC107771628, LOC107772080, LOC107771954, LOC107772407, LOC107772525, LOC107773898, LOC107774803, LOC107775170, LOC107775103, LOC107776854, LOC107780747, LOC107783038, LOC107783623, LOC107783646, LOC107783688, LOC107790419, LOC107790924, LOC107791703, LOC107794622, LOC107796752, LOC107797713, LOC107799577, LOC107801100, LOC107804204, LOC107808062, LOC107809927, LOC107810400, LOC107811549, LOC107819927, LOC107821620, LOC107822468, LOC107823851, LOC107826492, LOC107828542, LOC107828512, LOC107828487, LOC107829079, LOC107829195, LOC107829418, LOC107831008, LOC107832395 -> N-terminal protein amino acid acetylation, and WD repeat-containing protein 11
LOC107759030, LOC107763992, LOC107764483, LOC107766210, LOC107772080, LOC107771954, LOC107772525, LOC107773898, LOC107774803, LOC107775170, LOC107775103, LOC107776854, LOC107780747, LOC107783038, LOC107783646, LOC107783688, LOC107790419, LOC107790924, LOC107791703, LOC107796752, LOC107799577, LOC107801100, LOC107804204, LOC107808062, LOC107810400, LOC107821620, LOC107822468, LOC107823851, LOC107826492, LOC107829079, LOC107829418, LOC107831008, LOC107832395 -> N-terminal protein amino acid acetylation, and Peptidyl-lysine acetyltransferase activity
LOC107763992, LOC107772080, LOC107771954, LOC107773898, LOC107783038, LOC107791703, LOC107799577, LOC107801100, LOC107810400, LOC107821620, LOC107822468, LOC107829079, LOC107831008, LOC107832395 -> NatA complex, and N-terminal acetyltransferase A, auxiliary subunit
LOC107772080, LOC107771954, LOC107783038, LOC107791703, LOC107801100, LOC107822468, LOC107829079 -> NatA complex, and N-terminal acetyltransferase A, auxiliary subunit
LOC107763992, LOC107773898, LOC107799577, LOC107810400, LOC107821620, LOC107831008, LOC107832395 -> NatA complex, and N-terminal acetyltransferase A, auxiliary subunit
LOC107759030, LOC107772525, LOC107774803, LOC107775103, LOC107780747, LOC107790924, LOC107796752, LOC107808062, LOC107823851, LOC107826492, LOC107829418 -> NatC complex, and NatB complex
LOC107759030, LOC107774803, LOC107790924, LOC107796752, LOC107808062 -> NatC complex
LOC107762812, LOC107764650, LOC107765341, LOC107766384, LOC107783623, LOC107794622, LOC107797713, LOC107809927, LOC107811549, LOC107828542, LOC107828487, LOC107829195 -> Mixed, incl. WD repeat-containing protein 11, and FAM91, C-terminal domain
LOC107764650, LOC107766384, LOC107783623, LOC107797713, LOC107811549, LOC107829195 -> WD repeat-containing protein 11, and FAM91, C-terminal domain
LOC107759614, LOC107762185, LOC107770898, LOC107787391, LOC107801551, LOC107803601, LOC107807263, LOC107808072, LOC107809378, LOC107809435, LOC107827845 -> Protein Dr1 homolog, and Mot1, central domain
